Purine metabolism in Mycobacterium heraklionense
Subsystem of 512402.5 (emmamglass/ProbioticsAndWomensHealth), a genome-scale metabolic model of Mycobacterium heraklionense. It holds 81 reactions and 129 genes.
The model file names no subsystems; reactions are grouped by the subsystem or pathway that their identifiers have in BiGG, VMH, KEGG or MetaCyc, so a group may be only a fragment of its pathway.
Gene identifiers with a prefix, such as lch:Lcho_0045, appear to be sequence matches in KEGG and can belong to other species.

- ATP → cAMP + PPi + H+ in the cytosol. Adenylate Cyclase, Nucleus (EC 4.6.1.1), encoded by lch:Lcho_0045 or mmae:MMARE11_29650 or rle:RL2441 or lfs:HFV01_24045 or mhib:MHIB_06320 or rlb:RLEG3_20435 or emx:FKV68_21460 or nog:GKE62_09715 or aba:Acid345_2395 or moc:BB934_40155 or ccx:COCOR_04748 or mcb:Mycch_2343 or oac:Oscil6304_3621 or tii:DY252_00730 or msb:LJ00_18780 or mter:4434518_01184 or mfu:LILAB_27880 or mter:4434518_01034 or asd:AS9A_4442 or mrh:MycrhN_3568 or mhib:MHIB_24430 or mmin:MMIN_13470 or rhl:LPU83_pLPU83d0820 or sok:D0B54_19505 or moc:BB934_35200 or msa:Mycsm_03915 or ter:Tery_3412 or mgro:FZ046_14935 or mmin:MMIN_37340 or mmic:RN08_1798 or fri:FraEuI1c_6737 or sil:SPO3455 or rga:RGR602_CH00817 or bof:FQV39_14950 or rhn:AMJ98_CH02189 or mter:4434518_01245 or mets:DK389_24730 or lej:ETW24_18910.
- H2O + cAMP → AMP + H+ in the cytosol. Adenosine 3',5'-Phosphate 5'-Nucleotidohydrolase, Nucleus (EC 3.1.4.17, 3.1.4.53), encoded by fsy:FsymDg_3445 or tsv:DSM104635_01140 or pmeg:FNZ07_26125.
- GTP → cGMP + PPi + H+ in the cytosol. Guanylate Cyclase, Nucleus (EC 4.6.1.1, 4.6.1.2), encoded by lch:Lcho_0045 or mmae:MMARE11_29650 or rle:RL2441 or lfs:HFV01_24045 or mhib:MHIB_06320 or rlb:RLEG3_20435 or emx:FKV68_21460 or nog:GKE62_09715 or aba:Acid345_2395 or moc:BB934_40155 or ccx:COCOR_04748 or mcb:Mycch_2343 or oac:Oscil6304_3621 or tii:DY252_00730 or msb:LJ00_18780 or mter:4434518_01184 or mfu:LILAB_27880 or mter:4434518_01034 or asd:AS9A_4442 or mrh:MycrhN_3568 or mhib:MHIB_24430 or mmin:MMIN_13470 or rhl:LPU83_pLPU83d0820 or sok:D0B54_19505 or moc:BB934_35200 or msa:Mycsm_03915 or ter:Tery_3412 or mgro:FZ046_14935 or mmin:MMIN_37340 or mmic:RN08_1798 or fri:FraEuI1c_6737 or sil:SPO3455 or rga:RGR602_CH00817 or bof:FQV39_14950 or rhn:AMJ98_CH02189 or mter:4434518_01245 or mets:DK389_24730 or lej:ETW24_18910.
- H2O + ATP → ADP + Phosphate + H+ in the cytosol. 3.6.4.9-RXN (EC 3.6.1.15, 3.6.1.3, 3.6.1.5), encoded by pbo:PACID_31450 or dgo:DGo_PC0173 or aaxa:NCTC10138_00241 or cef:CE0407 or pdx:Psed_4360 or aeb:C6I20_02770 or bvo:Pan97_47360 or mter:4434518_00504 or abg:Asbog_01469 or mana:MAMMFC1_02834 or nga:Ngar_c22130 or rub:GBA63_18945.
- 5'-Phosphoribosyl-4-carboxy-5-aminoimidazole → H+ + 5-phosphoribosyl-5-carboxyaminoimidazole in the cytosol. 5-carboxyamino-1-(5-phospho-D-ribosyl)imidazole carboxymutase (EC 5.4.99.18), encoded by mhib:MHIB_24730.
- APS + PPi → ATP + Sulfate in the cytosol. Sulfate Adenylyltransferase (EC 2.7.7.4), encoded by mhib:MHIB_07650 or mter:4434518_01200 or brq:CIT40_27720 or mno:Mnod_1799 or rpe:RPE_1761 or noa:BKM31_10935 or gak:X907_0578 or bbt:BBta_6984 or rpt:Rpal_0824 or cad:Curi_c25190.
- ATP + APS ⇌ 3-phosphoadenylylsulfate + ADP + H+ in the cytosol. Adenylylsulfate Kinase (EC 2.7.1.25), encoded by mhib:MHIB_07650 or brq:CIT40_27720 or rpe:RPE_1761 or noa:BKM31_10935 or gak:X907_0578 or bbt:BBta_6984 or rpt:Rpal_0824 or cad:Curi_c25190.
- GDP + trdrd ⇌ H2O + dGDP + trdox in the cytosol. 2'-Deoxyguanosine 5'-diphosphate:oxidized-thioredoxin (EC 1.17.4.1), encoded by mter:4434518_02755 or jpo:G7058_09485 or mkr:MKOR_38700 or kbs:EPA93_32370 or mmin:MMIN_04990 or mmin:MMIN_04950.
- ATP + dGMP + H+ ⇌ ADP + dGDP in the cytosol. Dgmp Phosphotransferase (EC 2.7.4.12, 2.7.4.8), encoded by mjd:JDM601_2307 or pvn:A7sIIA15_03470.
- Phosphoenolpyruvate + H+ + dGDP ⇌ dGTP + Pyruvate in the cytosol. dATP:pyruvate O2-phosphotransferase (EC 2.7.1.40), encoded by mmin:MMIN_37390.
- GDP + Phosphoenolpyruvate + H+ ⇌ Pyruvate + GTP in the cytosol. GTP:pyruvate 2-O-phosphotransferase (EC 2.7.1.40), encoded by mmin:MMIN_37390.
- Phosphoenolpyruvate + H+ + dADP ⇌ dATP + Pyruvate in the cytosol. dATP:pyruvate 2-O-phosphotransferase (EC 2.7.1.40), encoded by mmin:MMIN_37390.
- ATP + dADP ⇌ ADP + dATP in the cytosol. Dadp Phosphotransferase (EC 2.7.4.6), encoded by mjd:JDM601_1462.
- H2O + dGTP ⇌ Deoxyguanosine + H+ + Triphosphate in the cytosol. dGTP triphosphohydrolase (EC 3.1.5.1), encoded by mmin:MMIN_31750.
- H2O + dGTP → PPi + 2 H+ + dGMP in the cytosol. 2'-Deoxyguanosine 5'-triphosphate diphosphohydrolase (EC 3.6.1.-, 3.6.1.19), encoded by mmin:MMIN_26220 or mmin:MMIN_29410 or gct:GC56T3_0826.
- H2O + dGMP → Deoxyguanosine + Phosphate in the cytosol. 2'-Deoxyguanosine 5'-monophosphate phosphohydrolase (EC 3.1.3.5), encoded by bana:BARAN1_0251.
- ATP + dGDP ⇌ ADP + dGTP in the cytosol. Dgdp Phosphotransferase (EC 2.7.4.6), encoded by mjd:JDM601_1462.
- ADP + trdrd ⇌ dADP + H2O + trdox in the cytosol. 2'-Deoxyadenosine 5'-diphosphate:oxidized-thioredoxin (EC 1.17.4.1), encoded by mter:4434518_02755 or jpo:G7058_09485 or mkr:MKOR_38700 or kbs:EPA93_32370 or mmin:MMIN_04990 or mmin:MMIN_04950.
- dAMP + ATP + H+ ⇌ ADP + dADP in the cytosol. Atp:Damp Phosphotransferase (EC 2.7.4.11, 2.7.4.3), encoded by mmin:MMIN_10090.
- Urate + NADH + O2 + H+ → 5-Hydroxyisourate + H2O + NAD in the cytosol. Urate,Nadh:Oxygen Oxidoreductase (5-Hydroxyisourate Forming) (EC 1.14.13.113), encoded by gmr:GmarT_00540 or cfus:CYFUS_007428 or mmin:MMIN_10070.
- ATP + APS → AppppA + Sulfate + H+ in the cytosol. APS:ATP adenylyltransferase (EC 2.7.7.53), encoded by mia:OCU_51150 or mmal:CKJ54_13250 or suli:C1J05_04215 or acto:C3V41_07755 or mmin:MMIN_01050.
- H2O + AppppA ⇌ ATP + AMP + H+ in the cytosol. P1,P4-Bis(5'-Adenosyl)-Tetraphosphate Adenylohydrolase (EC 3.6.1.17, 3.6.1.61), encoded by tco:Theco_2395 or lhe:lhv_0501 or ruk:A4V00_00475.
- ATP + ADP → Phosphate + H+ + AppppA in the cytosol. ADP:ATP adenylyltransferase (EC 2.7.7.53), encoded by mia:OCU_51150 or mmal:CKJ54_13250 or suli:C1J05_04215 or acto:C3V41_07755 or mmin:MMIN_01050.
- ATP + AMP + H+ ⇌ 2 ADP in the cytosol. Adenylokinase (EC 2.7.4.3), encoded by mmin:MMIN_10090.
- XppppX + H2O → XTP + H+ + XMP in the cytosol. P1,P4-Bis(5'-nucleosyl)-tetraphosphate nucleotidohydrolase (EC 3.6.1.17), encoded by lhe:lhv_0501 or ruk:A4V00_00475.
- H2O + NAD + IMP ⇌ NADH + H+ + XMP in the cytosol. IMP dehydrogenase (EC 1.1.1.205), encoded by cau:Caur_0616 or llu:AKJ09_10248 or mmin:MMIN_09180 or mmin:MMIN_09170 or mmin:MMIN_35800.
- ATP + NH3 + XMP → PPi + AMP + 3 H+ + GMP in the cytosol. Gmp Synthetase (EC 6.3.4.1, 6.3.5.2), encoded by mmin:MMIN_09060.
- GMP + ATP + H+ ⇌ GDP + ADP in the cytosol. Guanylate Kinase (EC 2.7.4.8), encoded by mjd:JDM601_2307 or pvn:A7sIIA15_03470.
- H2O + GMP ⇌ Phosphate + Guanosine in the cytosol. 5'-AMP nucleotidase (EC 3.1.3.5), encoded by bana:BARAN1_0251.
- Guanosine + H2O ⇌ Guanine + beta-D-Ribofuranose in the cytosol. Guanosine ribohydrolase (EC 3.2.2.1), encoded by mter:4434518_03202.
- Guanine + PRPP → PPi + H+ + GMP in the cytosol. Diphosphate 5-Phospho-Alpha-D-Ribosyltransferase (EC 2.4.2.22, 2.4.2.7, 2.4.2.8), encoded by mter:4434518_03781 or syf:Synpcc7942_2454 or mhib:MHIB_18140.
- H2O + H+ + Guanine → NH3 + XAN in the cytosol. Guanine Deaminase (EC 3.5.4.3), encoded by miz:BAB75_00545 or frp:AX769_03085.
- XAN + PRPP → XMP + PPi + H+ in the cytosol. Xmp:Pyrophosphate Phosphoribosyltransferase (EC 2.4.2.22, 2.4.2.8), encoded by mter:4434518_03781.
- H2O + ATP + L-Glutamine + XMP → PPi + AMP + L-Glutamate + 3 H+ + GMP in the cytosol. GMP synthase (EC 6.3.5.2), encoded by mmin:MMIN_09060.
- H2O + XMP → Phosphate + Xanthosine in the cytosol. Xanthosine 5'-Phosphate Phosphohydrolase (EC 3.1.3.5), encoded by bana:BARAN1_0251.
- Xanthosine + H2O ⇌ D-Ribose + XAN in the cytosol. RXN0-363 (EC 3.2.2.1, 3.2.2.8), encoded by mter:4434518_03202.
- XAN + Ribose 1-phosphate → Phosphate + Xanthosine in the cytosol. Xanthosine:Orthophosphate Ribosyltransferase (EC 2.4.2.-, 2.4.2.1), encoded by mhib:MHIB_25470.
- Guanine + deoxyribose-1-phosphate → Phosphate + Deoxyguanosine in the cytosol. Deoxyguanosine:orthophosphate ribosyltransferase (EC 2.4.2.1, 2.4.2.4), encoded by mhib:MHIB_25470.
- Guanine + Ribose 1-phosphate → Phosphate + Guanosine in the cytosol. Purine Nucleoside Phosphorylase (EC 2.4.2.1, 2.4.2.15), encoded by mhib:MHIB_25470.
- Inosine + H2O ⇌ HYXN + beta-D-Ribofuranose in the cytosol. Inosinase (EC 3.2.2.1, 3.2.2.2), encoded by mter:4434518_03202.
- HYXN + PRPP → IMP + PPi + H+ in the cytosol. Hypoxanthine Phosphoribosyltransferase (EC 2.4.2.8), encoded by mter:4434518_03781.
- GTP + L-Aspartate + IMP → Phosphate + GDP + 2 H+ + Adenylosuccinate in the cytosol. ADENYLOSUCCINATE-SYNTHASE-RXN (EC 6.3.4.4), encoded by mhib:MHIB_38910.
- Adenylosuccinate ⇌ AMP + Fumarate in the cytosol. 6-N-(1,2-dicarboxyethyl)AMP AMP-lyase (EC 4.3.2.2), encoded by mmin:MMIN_11090.
- SAICAR ⇌ AICAR + Fumarate in the cytosol. 6-N-(1,2-Dicarboxyethyl)Amp Amp-Lyase (EC 4.3.2.2), encoded by mmin:MMIN_11090.
- 10-Formyltetrahydrofolate + AICAR ⇌ FAICAR + Tetrahydrofolate in the cytosol. 10-Formyltetrahydrofolate:5'-phosphoribosyl-5-amino-4- (EC 2.1.2.3), encoded by mmin:MMIN_25310.
- 10-Formyltetrahydrofolate + GAR ⇌ H+ + Tetrahydrofolate + N-Formyl-GAR in the cytosol. Phosphoribosylglycinamide Formyltransferase (EC 2.1.2.2), encoded by ado:A6F68_01775 or mmin:MMIN_20830 or mhib:MHIB_04010.
- N-Formyl-GAR + H2O + ATP + L-Glutamine → 5'-Phosphoribosylformylglycinamidine + ADP + Phosphate + L-Glutamate + H+ in the cytosol. Phosphoribosylformylglycinamidine Synthase (EC 6.3.5.3), encoded by taci:TDSAC_1210 or opr:Ocepr_0685.
- ATP + 5'-Phosphoribosylformylglycinamidine ⇌ ADP + Phosphate + H+ + AIR in the cytosol. Phosphoribosylformylglycinamidine Cyclo-Ligase (EC 6.3.3.1), encoded by mhib:MHIB_29430.
- H2CO3 + AIR + ATP → 5-phosphoribosyl-5-carboxyaminoimidazole + Phosphate + ADP + 2 H+ in the cytosol. 5-Amino-1-(5-Phospho-D-Ribosyl)Imidazole:Carbon-Dioxide Ligase (Adp-Forming) (EC 6.3.4.18), encoded by mter:4434518_03023.
- FAICAR → H2O + IMP in the cytosol. IMP 1,2-hydrolase (decyclizing) (EC 2.1.2.3, 3.5.4.10), encoded by mmin:MMIN_25310.
- H2O + IMP ⇌ Phosphate + Inosine in the cytosol. 5'-AMP nucleotidase (EC 3.1.3.5, 3.1.3.99), encoded by bana:BARAN1_0251.
- H2O + H+ + Adenosine ⇌ NH3 + Inosine in the cytosol. Adenosine Deaminase (EC 3.5.4.4), encoded by mhib:MHIB_25560.
- H2O + H+ + Adenine ⇌ NH3 + HYXN in the cytosol. Adenine aminohydrolase (EC 3.5.4.2), encoded by acin:CBP34_04590.
- HYXN + Ribose 1-phosphate → Phosphate + Inosine in the cytosol. Inosine:Phosphate Alpha-D-Ribosyltransferase (EC 2.4.2.1, 2.4.2.15), encoded by mhib:MHIB_25470.
- HYXN + deoxyribose-1-phosphate → Phosphate + Deoxyinosine in the cytosol. Deoxyinosine:orthophosphate ribosyltransferase (EC 2.4.2.1, 2.4.2.4), encoded by mhib:MHIB_25470.
- H2O + H+ + Deoxyadenosine ⇌ Deoxyinosine + NH3 in the cytosol. Deoxyadenosine Aminohydrolase (EC 3.5.4.4), encoded by mhib:MHIB_25560.
- Adenosine + H2O ⇌ Adenine + beta-D-Ribofuranose in the cytosol. N-Ribosyladenine Ribohydrolase (EC 3.2.2.1, 3.2.2.7), encoded by mter:4434518_03202.
- Adenine + PRPP → PPi + AMP + H+ in the cytosol. ADENPRIBOSYLTRAN-RXN (EC 2.4.2.7, 2.4.2.8), encoded by mter:4434518_03781 or syf:Synpcc7942_2454 or mhib:MHIB_18140.
- Phosphate + Adenosine ⇌ Adenine + Ribose 1-phosphate in the cytosol. Purine Nucleoside Phosphorylase (EC 2.4.2.1), encoded by mhib:MHIB_25470.
- Adenine + deoxyribose-1-phosphate → Phosphate + Deoxyadenosine in the cytosol. Deoxyadenosine:orthophosphate ribosyltransferase (EC 2.4.2.1), encoded by mhib:MHIB_25470.
- XTP + H2O → PPi + 2 H+ + XMP in the cytosol. XTP pyrophosphohydrolase (EC 3.6.1.-, 3.6.1.19, 3.6.1.66), encoded by mmin:MMIN_26220 or mmin:MMIN_29410 or gct:GC56T3_0826.
- GppppG + H2O → GTP + H+ + GMP in the cytosol. Bis(5'-Nucleosyl)-Tetraphosphatase (Asymmetrical) (EC 3.6.1.17), encoded by lhe:lhv_0501 or ruk:A4V00_00475.
- H2O + AMP → Phosphate + Adenosine in the cytosol. 5'-Nucleotidase (EC 3.1.3.5), encoded by bana:BARAN1_0251.
- ATP + Adenosine → ADP + AMP + H+ in the cytosol. ADENOSINE-KINASE-RXN (EC 2.7.1.20, 2.7.1.74), encoded by mhib:MHIB_11440.
- H2O + dAMP → Deoxyadenosine + Phosphate in the cytosol. 2'-Deoxyadenosine 5'-monophosphate phosphohydrolase (EC 3.1.3.5), encoded by bana:BARAN1_0251.
- ADPribose + H2O → AMP + 2 H+ + ribose-5-phosphate in the cytosol. Adp-Ribose Pyrophosphatase (EC 3.6.1.-, 3.6.1.13, 3.6.1.21), encoded by afs:AFR_06565 or mta:Moth_1504.
- ATP + GTP ⇌ AMP + 2 H+ + Guanosine 5'-triphosphate,3'-diphosphate in the cytosol. Gtp Diphosphokinase (EC 2.7.6.5), encoded by mhib:MHIB_18130.
- Guanosine 5'-triphosphate,3'-diphosphate + H2O → Guanosine 3',5'-bis(diphosphate) + Phosphate + H+ in the cytosol. Guanosine-5'-Triphosphate,3'-Diphosphate Pyrophosphatase (EC 3.6.1.11, 3.6.1.40), encoded by mmin:MMIN_26300 or mmin:MMIN_22030 or crd:CRES_1615.
- H2O + Guanosine 3',5'-bis(diphosphate) → PPi + GDP in the cytosol. Guanosine-3',5'-bis(diphosphate) 3'-pyrophosphohydrolase (EC 3.1.7.2), encoded by mhib:MHIB_18130.
- H2O + GTP → PPi + 2 H+ + GMP in the cytosol. GTP diphosphohydrolase (diphosphate-forming) (EC 3.6.1.19, 3.6.1.8), encoded by mmin:MMIN_26220 or mmin:MMIN_29410 or gct:GC56T3_0826.
- ATP + IDP ⇌ ADP + ITP in the cytosol. ATP:IDP phosphotransferase (EC 2.7.4.6), encoded by mjd:JDM601_1462.
- H2O + ITP → PPi + 2 H+ + IMP in the cytosol. Inosine 5'-triphosphate pyrophosphohydrolase (EC 3.6.1.-, 3.6.1.19, 3.6.1.8), encoded by mmin:MMIN_26220 or mmin:MMIN_29410 or gct:GC56T3_0826.
- →. ATP:ADP phosphatransferase, encoded by mjd:JDM601_1462. Closed in the default model.
- ATP + GDP ⇌ ADP + GTP in the cytosol. Gdp Phosphotransferase (EC 2.7.4.6), encoded by mjd:JDM601_1462.
- dIDP + ATP ⇌ dITP + ADP in the cytosol. Atp:Didp Phosphotransferase (EC 2.7.4.6), encoded by mjd:JDM601_1462.
- dITP + H2O → dIMP + PPi + 2 H+ in the cytosol. 2'-Deoxyinosine-5'-triphosphate pyrophosphohydrolase (EC 3.6.1.-, 3.6.1.19), encoded by mmin:MMIN_26220 or mmin:MMIN_29410 or gct:GC56T3_0826.
- ATP + L-Aspartate + 5'-Phosphoribosyl-4-carboxy-5-aminoimidazole → ADP + Phosphate + 2 H+ + SAICAR in the cytosol. Phosphoribosylaminoimidazole-Succinocarboxamide Synthetase (EC 6.3.2.6), encoded by mmin:MMIN_11050 or pra:PALO_01055.
- H2O + L-Glutamine + PRPP → PPi + L-Glutamate + H+ + 5-Phosphoribosylamine in the cytosol. Glutamine Ribosylpyrophosphate 5-Phosphate Amidotransferase (EC 2.4.2.14), encoded by mter:4434518_03539.
- 5-Phosphoribosylamine + ATP + Glycine → GAR + ADP + Phosphate + H+ in the cytosol. Phosphoribosylglycinamide Synthetase (EC 6.3.4.13), encoded by mmin:MMIN_11170 or mtw:CQW49_04980.
- Ureidoglycolate ⇌ Glyoxalate + Urea in the cytosol. Ureidoglycolase (EC 4.3.2.3), encoded by rgi:RGI145_14695.
- 5-Amino-4-imidazolecarboxyamide + PRPP → AICAR + PPi + H+ in the cytosol. 1-(5'-Phosphoribosyl)-5-Amino-4-Imidazolecarboxamide:Pyrophosphate Phosphoribosyltransferase (EC 2.4.2.7), encoded by syf:Synpcc7942_2454 or mhib:MHIB_18140.

Genes: mjd:JDM601_2307, pvn:A7sIIA15_03470, lch:Lcho_0045, mmae:MMARE11_29650, rle:RL2441, lfs:HFV01_24045, mhib:MHIB_06320, rlb:RLEG3_20435, emx:FKV68_21460, nog:GKE62_09715, aba:Acid345_2395, moc:BB934_40155, ccx:COCOR_04748, mcb:Mycch_2343, oac:Oscil6304_3621, tii:DY252_00730, msb:LJ00_18780, mter:4434518_01184, mfu:LILAB_27880, mter:4434518_01034, asd:AS9A_4442, mrh:MycrhN_3568, mhib:MHIB_24430, mmin:MMIN_13470, rhl:LPU83_pLPU83d0820, sok:D0B54_19505, moc:BB934_35200, msa:Mycsm_03915, ter:Tery_3412, mgro:FZ046_14935, mmin:MMIN_37340, mmic:RN08_1798, fri:FraEuI1c_6737, sil:SPO3455, rga:RGR602_CH00817, bof:FQV39_14950, rhn:AMJ98_CH02189, mter:4434518_01245, mets:DK389_24730, lej:ETW24_18910, mter:4434518_03023, pbo:PACID_31450, dgo:DGo_PC0173, aaxa:NCTC10138_00241, cef:CE0407, pdx:Psed_4360, aeb:C6I20_02770, bvo:Pan97_47360, mter:4434518_00504, abg:Asbog_01469, mana:MAMMFC1_02834, nga:Ngar_c22130, rub:GBA63_18945, mhib:MHIB_24730, mmin:MMIN_11090, mhib:MHIB_07650, mter:4434518_01200, brq:CIT40_27720, mno:Mnod_1799, rpe:RPE_1761, noa:BKM31_10935, gak:X907_0578, bbt:BBta_6984, rpt:Rpal_0824, cad:Curi_c25190, mter:4434518_03781, syf:Synpcc7942_2454, mhib:MHIB_18140, mmin:MMIN_26300, mmin:MMIN_22030, crd:CRES_1615, mter:4434518_03202, mter:4434518_02755, jpo:G7058_09485, mkr:MKOR_38700, kbs:EPA93_32370, mmin:MMIN_04990, mmin:MMIN_04950, cau:Caur_0616, llu:AKJ09_10248, mmin:MMIN_09180, mmin:MMIN_09170, mmin:MMIN_35800, mmin:MMIN_11170, mtw:CQW49_04980, gmr:GmarT_00540, cfus:CYFUS_007428, mmin:MMIN_10070, mia:OCU_51150, mmal:CKJ54_13250, suli:C1J05_04215, acto:C3V41_07755, mmin:MMIN_01050, tco:Theco_2395, lhe:lhv_0501, ruk:A4V00_00475, mmin:MMIN_10090, acin:CBP34_04590, taci:TDSAC_1210, opr:Ocepr_0685, mmin:MMIN_09060, miz:BAB75_00545, frp:AX769_03085, mhib:MHIB_38910, bana:BARAN1_0251, ado:A6F68_01775, mmin:MMIN_20830, mhib:MHIB_04010, afs:AFR_06565, mta:Moth_1504, mmin:MMIN_37390, mhib:MHIB_29430, fsy:FsymDg_3445, tsv:DSM104635_01140, pmeg:FNZ07_26125, mhib:MHIB_18130, mmin:MMIN_31750, mmin:MMIN_26220, mmin:MMIN_29410, gct:GC56T3_0826, mjd:JDM601_1462, mmin:MMIN_11050, pra:PALO_01055, mhib:MHIB_11440, mter:4434518_03539, mmin:MMIN_25310, rgi:RGI145_14695, mhib:MHIB_25560, mhib:MHIB_25470